RNA processing > organelle machinery > RNA modification > C-to-U RNA editing > PPR-type RNA editing factor activities > RNA editing factor (MEF18)
Vaccinium macrocarpon, MapMan bin assignment (PLAZA 5.0)

Identifier: 16.11.3.3.4.13
Parent bin: RNA processing > organelle machinery > RNA modification > C-to-U RNA editing > PPR-type RNA editing factor activities

Genes assigned to this bin (1):
- vmacro08270
